2763645.3 (emmamglass/ProbioticsAndWomensHealth): Pyrimidine metabolism
Organism: Lentihominibacter hominis
63 reactions and 48 genes.
The model file names no subsystems; reactions are grouped by the subsystem or pathway that their identifiers have in BiGG, VMH, KEGG or MetaCyc, so a group may be only a fragment of its pathway.
The model names genes by KEGG entries, such as bih:BIP78_1623. These are probably homologs, not this organism's own genes.

reaction | equation | compartment | EC | gene rule | PMID
Cytidine-5'-Monophosphate Phosphohydrolase | H2O + CMP => Cytidine + Phosphate | cytosol | 3.1.3.5, 3.1.3.91 | bih:BIP78_1623 or mdv:C5Q96_06450 or amic:Ami3637_08490 or rum:CK1_15080 or gpa:GPA_27650 | -
dCTP:cytidine 5'-phosphotransferase | dCTP + Cytidine <=> dCDP + CMP + H+ | cytosol | 2.7.1.48 | euu:ADJ67_07680 or abat:CFX1CAM_0174 | -
dCTP:uridine 5'-phosphotransferase | Uridine + dCTP <=> H+ + UMP + dCDP | cytosol | 2.7.1.48 | euu:ADJ67_07680 or abat:CFX1CAM_0174 | -
Rxnqt-4150 | UMP + H2O => Uridine + Phosphate | cytosol | 3.1.3.5 | bih:BIP78_1623 or mdv:C5Q96_06450 or amic:Ami3637_08490 or rum:CK1_15080 or gpa:GPA_27650 | -
ITP:uridine 5'-phosphotransferase | ITP + Uridine <=> IDP + H+ + UMP | cytosol | 2.7.1.48 | euu:ADJ67_07680 or abat:CFX1CAM_0174 | -
ITP:cytidine 5'-phosphotransferase | ITP + Cytidine <=> CMP + H+ + IDP | cytosol | 2.7.1.48 | euu:ADJ67_07680 or abat:CFX1CAM_0174 | -
dUTP:uridine 5'-phosphotransferase | dUTP + Uridine <=> dUDP + H+ + UMP | cytosol | 2.7.1.48 | euu:ADJ67_07680 or abat:CFX1CAM_0174 | -
dGTP:uridine 5'-phosphotransferase | dGTP + Uridine <=> dGDP + H+ + UMP | cytosol | 2.7.1.48 | euu:ADJ67_07680 or abat:CFX1CAM_0174 | -
GTP:uridine 5'-phosphotransferase | GTP + Uridine <=> GDP + H+ + UMP | cytosol | 2.7.1.48 | euu:ADJ67_07680 or abat:CFX1CAM_0174 | -
UTP:uridine 5'-phosphotransferase | UTP + Uridine <=> UDP + H+ + UMP | cytosol | 2.7.1.48 | euu:ADJ67_07680 or abat:CFX1CAM_0174 | -
dTTP:uridine 5'-phosphotransferase | Uridine + TTP <=> H+ + UMP + dTDP | cytosol | 2.7.1.48 | euu:ADJ67_07680 or abat:CFX1CAM_0174 | -
ATP:uridine 5'-phosphotransferase | ATP + Uridine <=> ADP + H+ + UMP | cytosol | 2.7.1.48 | euu:ADJ67_07680 or abat:CFX1CAM_0174 | -
dATP:uridine 5'-phosphotransferase | dATP + Uridine <=> H+ + UMP + dADP | cytosol | 2.7.1.48 | euu:ADJ67_07680 or abat:CFX1CAM_0174 | -
Ump Kinase | ATP + H+ + UMP <=> ADP + UDP | cytosol | 2.7.4.14, 2.7.4.22, 2.7.4.4 | euu:ADJ67_05785 or anr:Ana3638_08375 or amij:EQM06_07375 or ehl:EHLA_1114 | -
dATP:cytidine 5'-phosphotransferase | dATP + Cytidine <=> dADP + CMP + H+ | cytosol | 2.7.1.48 | euu:ADJ67_07680 or abat:CFX1CAM_0174 | -
dTTP:cytidine 5'-phosphotransferase | TTP + Cytidine <=> dTDP + CMP + H+ | cytosol | 2.7.1.48 | euu:ADJ67_07680 or abat:CFX1CAM_0174 | -
Thymidylate Kinase | ATP + H+ + dTMP <=> ADP + dTDP | cytosol | 2.7.4.12, 2.7.4.13, 2.7.4.9 | amij:EQM06_08925 | -
dGTP:cytidine 5'-phosphotransferase | dGTP + Cytidine <=> CMP + H+ + dGDP | cytosol | 2.7.1.48 | euu:ADJ67_07680 or abat:CFX1CAM_0174 | -
dUTP:cytidine 5'-phosphotransferase | dUTP + Cytidine <=> CMP + H+ + dUDP | cytosol | 2.7.1.48 | euu:ADJ67_07680 or abat:CFX1CAM_0174 | -
2'-Deoxyuridine 5'-diphosphate:oxidized-thioredoxin | UDP + trdrd <=> H2O + dUDP + trdox | cytosol | 1.17.4.1 | sox:TM7x_00225 | -
ATP:dUMP phosphotransferase | ATP + H+ + dUMP <=> ADP + dUDP | cytosol | 2.7.4.4, 2.7.4.9 | amij:EQM06_08925 | -
Thioredoxin Reductase (Nadph) | trdox + NADPH + H+ <=> trdrd + NADP | cytosol | 1.6.4.5, 1.8.1.9 | git:C6V83_10585 or mkn:MKAN_27165 or rto:RTO_05590 or cpau:EHF44_24830 | -
2'-Deoxycytidine diphosphate:oxidized-thioredoxin 2'-oxidoreductase | CDP + trdrd <=> H2O + dCDP + trdox | cytosol | 1.17.4.1 | sox:TM7x_00225 | -
Cytidylate Kinase | ATP + H+ + dCMP <=> ADP + dCDP | cytosol | 2.7.4.14, 2.7.4.25 | anr:Ana3638_08375 or amij:EQM06_07375 or ehl:EHLA_1114 | -
dCDP nucleotidohydrolase | H2O + dCDP => Phosphate + 2 H+ + dCMP | cytosol | 3.6.1.12, 3.6.1.6 | mfol:DXT68_01060 | -
5'-Nucleotidase (Dcmp) | dCMP + H2O => Deoxycytidine + Phosphate | cytosol | 3.1.3.-, 3.1.3.5 | bih:BIP78_1623 or mdv:C5Q96_06450 or amic:Ami3637_08490 or rum:CK1_15080 or gpa:GPA_27650 | -
Deoxycytidine aminohydrolase | H2O + H+ + Deoxycytidine <=> NH3 + Deoxyuridine | cytosol | 3.5.4.14, 3.5.4.5 | amij:EQM06_05375 | -
deoxyuridine:orthophosphate 2-deoxy-D-ribosyltransferase | Phosphate + Deoxyuridine <=> Uracil + deoxyribose-1-phosphate | cytosol | 2.4.2.1, 2.4.2.23, 2.4.2.3 | amij:EQM06_06780 or amic:Ami3637_14145 or apv:Apar_0977 | -
Uridine:Phosphate Alpha-D-Ribosyltransferase | Phosphate + Uridine <=> Uracil + Ribose 1-phosphate | cytosol | 2.4.2.2, 2.4.2.3 | amic:Ami3637_14145 | -
UMP diphosphorylase | Uracil + PRPP => PPi + H+ + UMP | cytosol | 2.4.2.9 | amij:EQM06_01145 | -
Uracil,Fmnh2:Oxygen Oxidoreductase (Uracil Hydroxylating, Ring-Opening) | O2 + Uracil + FMNH2 => (2Z)-3-(carbamoylamino)prop-2-eneperoxoic acid + FMN | cytosol | 1.14.99.46 | shyd:CJD35_06300 | -
Cytidine:orthophosphate alpha-D-ribosyltransferase | Cytosine + Ribose 1-phosphate => Phosphate + Cytidine | cytosol | 2.4.2.2 | amic:Ami3637_14145 | -
UTP:cytidine 5'-phosphotransferase | UTP + Cytidine <=> UDP + CMP + H+ | cytosol | 2.7.1.48 | euu:ADJ67_07680 or abat:CFX1CAM_0174 | -
ATP:cytidine 5'-phosphotransferase | ATP + Cytidine <=> ADP + CMP + H+ | cytosol | 2.7.1.-, 2.7.1.213, 2.7.1.48 | euu:ADJ67_07680 or abat:CFX1CAM_0174 | -
GTP:cytidine 5'-phosphotransferase | GTP + Cytidine <=> GDP + CMP + H+ | cytosol | 2.7.1.-, 2.7.1.48 | euu:ADJ67_07680 or abat:CFX1CAM_0174 | -
Cytidine Deaminase | H2O + H+ + Cytidine <=> NH3 + Uridine | cytosol | 3.5.4.5 | amij:EQM06_05375 | -
Thymidine:Phosphate Deoxy-Alpha-D-Ribosyltransferase | Phosphate + Thymidine <=> Thymine + deoxyribose-1-phosphate | cytosol | 2.4.2.2, 2.4.2.4 | amic:Ami3637_14145 | -
5-Methylcytosine aminohydrolase | 5-Methylcytosine + H2O + H+ <=> Thymine + NH3 | cytosol | 3.5.4.1 | loki:Lokiarch_40350 | -
ATP:deoxyuridine 5'-phosphotransferase | ATP + Deoxyuridine <=> ADP + H+ + dUMP | cytosol | 2.7.1.21 | amic:Ami3637_12990 | -
5'-Nucleotidase (Dump) | dUMP + H2O => Deoxyuridine + Phosphate | cytosol | 3.1.3.5 | bih:BIP78_1623 or mdv:C5Q96_06450 or amic:Ami3637_08490 or rum:CK1_15080 or gpa:GPA_27650 | -
5,10-Methylenetetrahydrofolate:dUMP C-methyltransferase | 5-10-Methylenetetrahydrofolate + dUMP => dTMP + Dihydrofolate | cytosol | 2.1.1.45 | amij:EQM06_10080 | -
5'-nucleotidase (dTMP) | dTMP + H2O => Thymidine + Phosphate | cytosol | 3.1.3.35, 3.1.3.5 | bih:BIP78_1623 or mdv:C5Q96_06450 or amic:Ami3637_08490 or rum:CK1_15080 or gpa:GPA_27650 | -
ATP:thymidine 5'-phosphotransferase | Thymidine + ATP <=> dTMP + ADP + H+ | cytosol | 2.7.1.21 | amic:Ami3637_12990 | -
Dcmp Aminohydrolase | H2O + H+ + dCMP <=> NH3 + dUMP | cytosol | 3.5.4.12 | amic:Ami3637_08580 | -
Udpglucose Pyrophosphohydrolase | UDP-glucose + H2O => 2 H+ + Glucose-1-phosphate + UMP | cytosol | 3.6.1.45, 3.6.1.8, 3.6.1.9 | arf:AR1Y2_0359 | -
CARBPSYN-RXN | H2O + 2 ATP + L-Glutamine + H2CO3 => 2 ADP + Phosphate + L-Glutamate + 2 H+ + Carbamoylphosphate | cytosol | 6.3.5.5 | haxi:HAALTHF_04080n or ctc:CTC_01706 or amic:Ami3637_11910 or amic:Ami3637_11905 | -
ASPCARBTRANS-RXN | Carbamoylphosphate + L-Aspartate => N-Carbamoyl-L-aspartate + Phosphate + H+ | cytosol | 2.1.3.2 | cpro:CPRO_23630 or cpro:CPRO_23620 | -
Dihydroorotase | H+ + N-Carbamoyl-L-aspartate <=> H2O + S-Dihydroorotate | cytosol | 3.5.2.3 | euu:ADJ67_01535 | -
(S)-Dihydroorotate:Nad+ Oxidoreductase | S-Dihydroorotate + NAD <=> Orotate + NADH + H+ | cytosol | 1.3.1.14, 1.3.3.2 | cia:BEN51_06955 or mja:MJ_0654 | -
OPRT | PPi + H+ + Orotidylic acid <=> PRPP + Orotate | cytosol | 2.4.2.10 | cpro:CPRO_23610 | -
P1,P4-Bis(5'-Uridyl)-Tetraphosphate Uridylohydrolase | UppppU + H2O => UTP + H+ + UMP | cytosol | 3.6.1.17 | mic:Mic7113_2890 | -
Uridine triphosphate pyrophosphohydrolase | H2O + UTP => PPi + 2 H+ + UMP | cytosol | 3.6.1.19, 3.6.1.8 | arf:AR1Y2_0359 | -
CTP synthase | H2O + ATP + L-Glutamine + UTP => ADP + Phosphate + L-Glutamate + CTP + 2 H+ | cytosol | 6.3.4.2 | amij:EQM06_09100 | -
Ctp Diphosphohydrolase (Diphosphate-Forming) | CTP + H2O => PPi + CMP + 2 H+ | cytosol | 3.6.1.-, 3.6.1.65, 3.6.1.8 | arf:AR1Y2_0359 | -
Utp:Ammonia Ligase (Adp-Forming) | ATP + NH3 + UTP => ADP + Phosphate + CTP + 2 H+ | cytosol | 6.3.4.2 | amij:EQM06_09100 | -
ATP:pseudouridine 5'-phosphotransferase | Pseudouridine + ATP <=> Pseudouridine 5'-phosphate + ADP + H+ | cytosol | 2.7.1.83 | amij:EQM06_01750 | -
Beta-ureidopropionase | 3-Ureidopropanoate + H2O + 2 H+ => CO2 + NH3 + beta-Alanine | cytosol | 3.5.1.6 | ele:Elen_3063 or gpa:GPA_24570 | -
3-Ureidoisobutyrate amidohydrolase | 3-Ureidoisobutyrate + H2O + 2 H+ => CO2 + NH3 + L-3-Amino-isobutyrate | cytosol | 3.5.1.6 | ele:Elen_3063 or gpa:GPA_24570 | -
Cytosine aminohydrolase | H2O + H+ + Cytosine => NH3 + Uracil | cytosol | 3.5.4.1 | loki:Lokiarch_40350 | -
Dutp Pyrophosphatase | H2O + dUTP => PPi + 2 H+ + dUMP | cytosol | 3.6.1.19, 3.6.1.23 | ntr:B0W44_04475 or crs:FQB35_07455 or amij:EQM06_01355 | -
Cytidylate Kinase | ATP + CMP + H+ <=> CDP + ADP | cytosol | 2.7.4.14, 2.7.4.25 | anr:Ana3638_08375 or amij:EQM06_07375 or ehl:EHLA_1114 | -
ODCase | Orotidylic acid + H+ => CO2 + UMP | cytosol | 4.1.1.23 | rho:RHOM_14755 | -
dCTP nucleotidohydrolase | dCTP + H2O => PPi + 2 H+ + dCMP | cytosol | 3.6.1.12, 3.6.1.65, 3.6.1.9 | mfol:DXT68_01060 | -